A KEGG organism pathway
Organism: Denitrificimonas caeni (Prokaryotes > Bacteria > other Gammaproteobacteria > Denitrificimonas)
Derived from the reference map by orthology, which does not show that the pathway is active here.

Interactions and regulation (reference wiring, genes placed by orthology)
- Key: -> activation, -| inhibition, => induced expression, =| repressed expression, --- binding, -+- dissociation, ..> indirect effect, -/- lost interaction, ... state change.
- O6P33_01910 [qseC] -> O6P33_01915 [qseB] (phosphorylation)
- crp => O6P33_02290 [zur]

Genes
- hfq (O6P33_12810): RNA chaperone Hfq [K03666]
- trpE (O6P33_03500): anthranilate synthase component I [K01657; EC 4.1.3.27]
- O6P33_03510: aminodeoxychorismate/anthranilate synthase component II [K01658; EC 4.1.3.27]
- O6P33_02240: 3-deoxy-7-phosphoheptulonate synthase [K01626; EC 2.5.1.54]
- O6P33_06505: 3-deoxy-7-phosphoheptulonate synthase [K01626; EC 2.5.1.54]
- O6P33_01910: ATP-binding protein [K07645; EC 2.7.13.3]
- O6P33_01915: response regulator [K07666]
- O6P33_02525: glutamate decarboxylase [K01580; EC 4.1.1.15]
- gadC (O6P33_02490): glutamate:gamma-aminobutyrate antiporter [K20265]
- O6P33_08185: branched-chain amino acid ABC transporter substrate-binding protein [K01999]
- livH (O6P33_08180): high-affinity branched-chain amino acid ABC transporter permease LivH [K01997]
- O6P33_08175: high-affinity branched-chain amino acid ABC transporter permease LivM [K01998]
- livG (O6P33_08170): high-affinity branched-chain amino acid ABC transporter ATP-binding protein LivG [K01995]
- O6P33_08165: ABC transporter ATP-binding protein [K01996]
- fadD1 (O6P33_05635): long-chain-fatty-acid--CoA ligase FadD1 [K01897; EC 6.2.1.3]
- crp (O6P33_03845): cAMP-activated global transcriptional regulator CRP [K10914]
- O6P33_02290: transcriptional repressor [K09823]
- ribA (O6P33_12295): GTP cyclohydrolase II [K01497; EC 3.5.4.25]
- ribD (O6P33_05575): bifunctional diaminohydroxyphosphoribosylaminopyrimidine deaminase/5-amino-6-(5-phosphoribosylamino)uracil reductase RibD [K11752; EC 3.5.4.26, 1.1.1.193]
- O6P33_12325: DMT family transporter [K09936]
- O6P33_10680: efflux transporter outer membrane subunit [K18139]
- yidC (O6P33_02000): membrane protein insertase YidC [K03217]
- secE (O6P33_00840): preprotein translocase subunit SecE [K03073]
- secG (O6P33_12415): preprotein translocase subunit SecG [K03075]
- secY (O6P33_00675): preprotein translocase subunit SecY [K03076]
- yajC (O6P33_06370): preprotein translocase subunit YajC [K03210]
- secA (O6P33_12860): preprotein translocase subunit SecA [K03070; EC 7.4.2.8]
- ftsY (O6P33_02665): signal recognition particle-docking protein FtsY [K03110]
- secB (O6P33_01590): protein-export chaperone SecB [K03071]
- ffh (O6P33_05605): signal recognition particle protein [K03106; EC 3.6.5.4]

This pathway is Quorum sensing - Denitrificimonas caeni.
KEGG pathway dce02024
Class: Cellular Processes > Cellular community - prokaryotes

Quorum sensing (QS) is a regulatory system that allows bacteria to share information about cell density and adjust gene expression accordingly. All QS bacteria produce and release chemical signal molecules called autoinducers (AIs) that increase in concentration as a function of cell density. The most commonly studied AIs belong to one of the following three categories: acylated homoserine lactones, also referred to as AI-1, used by Gram-negative bacteria; peptide signals, used by Gram-positive bacteria; and AI-2, used by both Gram-negative and Gram-positive bacteria. QS can be divided into at least 4 steps: production of AIs by the bacterial cell; release of AIs, either actively or passively, into the surrounding environment; recognition of AIs by specific receptors; and leading to changes in gene regulation once they exceed a threshold concentration. The processes controlled by QS include virulence, competence, conjugation, antibiotic production, motility, sporulation, and biofilm formation.
